One subsystem of AGORA2 Bacteroides fragilis str DS 208, a genome-scale metabolic model of Bacteroides fragilis str DS 208, version 2.01: 4 reactions.

1. H+/K+ Gastric/Non-Gastric P-ATPase And ABC ATPase, periplasmatic, EC 3.6.3.10, 3.6.3.12
   ATP [cytosol] + H2O [cytosol] + potassium [periplasm] -> ADP [cytosol] + H+ [periplasm] + potassium [cytosol] + phosphate [cytosol]

2. Beta-2-1 fructan degradation, extracellular, periplasmatic
   2 H2O + Kestose (2 fru, 1 glc inulin-type fructo-oligosaccharide) -> 2 D-Fructose + D-glucose  (periplasm)

3. Beta-2-1 fructan degradation, extracellular, periplasmatic
   4 H2O + Kestopentaose (4 fru, 1 glc inulin-type fructo-oligosaccharide) -> 4 D-Fructose + D-glucose  (periplasm)

4. Beta-2-1 fructan degradation, extracellular, periplasmatic
   3 H2O + Kestotetraose (3 fru, 1 glc inulin-type fructo-oligosaccharide) -> 3 D-Fructose + D-glucose  (periplasm)

Subsystem: Drug metabolism